Organism: Mus musculus
EC: 2.5.1.57

Reactions catalysed
N-Acetylmannosamine + Phosphoenolpyruvic acid + Water => N-Acetylneuraminic acid + Phosphate
N-Acetyl-D-mannosamine 6-phosphate + Phosphoenolpyruvic acid + Water <=> N-Acetylneuraminate 9-phosphate + Phosphate

Function
Produces N-acetylneuraminate-9-phosphate (Neu5Ac-9-P) from N-acetylmannosamine 6-phosphate. Has no detectable activity towards N-acetylmannosamine or mannose 6-phosphate.

Enzyme or complex: Sialic acid synthase (Nans, UniProt Q99J77)